EMBL GEMs Rickettsia helvetica C9P9: Nucleotide Salvage Pathway
Organism: Rickettsia helvetica C9P9
33 reactions and 16 genes.
The model file names no subsystems; reactions are grouped by the subsystem or pathway that their identifiers have in BiGG, VMH, KEGG or MetaCyc, so a group may be only a fragment of its pathway.

- AMP + ATP <-> 2 ADP in the cytosol. Adenylate kinase (EC 2.7.4.3), encoded by WP_010421777.1.
- AMP + GTP <-> ADP + GDP in the cytosol. Adentylate kinase (GTP) (EC 2.7.4.4), encoded by WP_010421777.1.
- AMP + ITP <-> ADP + IDP in the cytosol. Adentylate kinase (ITP), encoded by WP_010421777.1.
- ATP -> CAMP + Diphosphate in the cytosol. Adenylate cyclase (EC 4.6.1.1), no gene assigned.
- CAMP + H2O -> AMP + H+ in the cytosol. 3',5'-cyclic-nucleotide phosphodiesterase (EC 3.1.4.53), encoded by WP_010423558.1.
- Adenosine + ATP -> ADP + AMP + H+ in the cytosol. Adenosine kinase (EC 2.7.1.74), encoded by WP_010421777.1.
- ATP + CMP <-> ADP + CDP in the cytosol. Cytidylate kinase (CMP) (EC 2.7.4.25), encoded by WP_010422369.1 or WP_010423792.1.
- ATP + CDP <-> ADP + CTP in the cytosol. Nucleoside-diphosphate kinase (ATP:CDP) (EC 2.7.4.6), encoded by WP_010420526.1.
- CDP + Reduced thioredoxin -> DCDP + H2O + Oxidized thioredoxin in the cytosol. Ribonucleoside-diphosphate reductase (CDP) (EC 1.17.4.1), encoded by WP_010423048.1 or (WP_010423043.1 and WP_010423048.1).
- ATP + DCMP <-> ADP + DCDP in the cytosol. Cytidylate kinase (dCMP) (EC 2.7.4.25), encoded by WP_010422369.1 or WP_010423792.1.
- ATP + DCDP <-> ADP + DCTP in the cytosol. Nucleoside-diphosphate kinase (ATP:dCDP) (EC 2.7.4.6), encoded by WP_010420526.1.
- DCTP + H+ + H2O -> DUTP + Ammonium in the cytosol. DCTP deaminase (EC 3.5.4.13), encoded by WP_010420471.1.
- DUTP + H2O -> DUMP + H+ + Diphosphate in the cytosol. DUTP diphosphatase (EC 3.6.1.23), encoded by WP_010423241.1.
- ATP + DUMP <-> ADP + DUDP in the cytosol. Uridylate kinase (dUMP) (EC 2.7.4.9), encoded by WP_010421544.1 or WP_010423792.1.
- ATP + DUDP <-> ADP + DUTP in the cytosol. Nucleoside-diphosphate kinase (ATP:dUDP) (EC 2.7.4.6), encoded by WP_010420526.1.
- ATP + DAMP <-> ADP + DADP in the cytosol. Deoxyadenylate kinase (EC 2.7.4.3), encoded by WP_010421777.1.
- ATP + DADP <-> ADP + DATP in the cytosol. Nucleoside-diphosphate kinase (ATP:dADP) (EC 2.7.4.6), encoded by WP_010420526.1.
- ATP + DGMP <-> ADP + DGDP in the cytosol. Deoxyguanylate kinase (dGMP:ATP) (EC 2.7.4.8), encoded by WP_010421208.1.
- ATP + DGDP <-> ADP + DGTP in the cytosol. Nucleoside-diphosphate kinase (ATP:dGDP) (EC 2.7.4.6), encoded by WP_010420526.1.
- DGTP + H2O -> Deoxyguanosine + Inorganic triphosphate in the cytosol. Nucleoside triphosphate tripolyhydrolase (EC 3.1.5.1), encoded by WP_010420483.1.
- 2 GTP -> 2 Diphosphate + Cyclic diguanosine monophosphate in the cytosol. Diguanylate cyclase, encoded by WP_010420458.1 or WP_010422122.1 or WP_010423558.1 or WP_010423579.1.
- ATP + DTMP <-> ADP + DTDP in the cytosol. DTMP kinase (EC 2.7.4.9), encoded by WP_010421544.1.
- ATP + DTDP <-> ADP + DTTP in the cytosol. Nucleoside-diphosphate kinase (ATP:dTDP) (EC 2.7.4.6), encoded by WP_010420526.1.
- GTP + 2 H2O -> GMP + 2 H+ + 2 Phosphate in the cytosol. GTP diphosphohydrolase (EC 3.6.1.5), encoded by WP_010422025.1.
- ATP + GMP <-> ADP + GDP in the cytosol. Guanylate kinase (GMP:ATP) (EC 2.7.4.8), encoded by WP_010421208.1.
- H2O + 5-Phosphoguanylyl(3->5)guanosine -> 2 GMP + H+ in the cytosol. Linear diguanylate phosphodiesterase, no gene assigned.
- ATP + GDP <-> ADP + GTP in the cytosol. Nucleoside-diphosphate kinase (ATP:GDP) (EC 2.7.4.6), encoded by WP_010420526.1.
- ATP + UDP <-> ADP + UTP in the cytosol. Nucleoside-diphosphate kinase (ATP:UDP) (EC 2.7.4.6), encoded by WP_010420526.1.
- Adenosine + Phosphate <-> Adenine + Alpha-D-Ribose 1-phosphate in the cytosol. Purine-nucleoside phosphorylase (Adenosine) (EC 2.4.2.1), no gene assigned.
- ADP + Reduced thioredoxin -> DADP + H2O + Oxidized thioredoxin in the cytosol. Ribonucleoside-diphosphate reductase (ADP) (EC 1.17.4.1), encoded by WP_010423048.1 or (WP_010423043.1 and WP_010423048.1).
- GDP + Reduced thioredoxin -> DGDP + H2O + Oxidized thioredoxin in the cytosol. Ribonucleoside-diphosphate reductase (GDP) (EC 1.17.4.1), encoded by WP_010423048.1 or (WP_010423043.1 and WP_010423048.1).
- Reduced thioredoxin + UDP -> DUDP + H2O + Oxidized thioredoxin in the cytosol. Ribonucleoside-diphosphate reductase (UDP) (EC 1.17.4.1), encoded by WP_010423048.1 or (WP_010423043.1 and WP_010423048.1).
- ATP + UMP <-> ADP + UDP in the cytosol. UMP kinase (EC 2.7.4.4), encoded by WP_010422369.1 or WP_010423792.1.